Organism: Paraburkholderia humisilvae. Proteins placed by automatic annotation (unreviewed entries).

Sub-pathway: acetoacetate and fumarate from L-phenylalanine
Step 4 of 6: homogentisate 1,2-dioxygenase (EC 1.13.11.5). Genes: hmgA (LMG29542_05387, A0A6J5EJ67)
  homogentisate + O2 = 4-maleylacetoacetate + H(+) [RHEA:15449]

Not placed at a step:
Other members. Genes: LMG29542_02629 (A0A6J5DNH4), LMG29542_05388 (A0A6J5EMR6)

Pathway: L-phenylalanine degradation (amino-acid degradation) in Paraburkholderia humisilvae.
